Protein modification > phosphorylation > TKL protein kinase superfamily > RLCK-IX receptor-like protein kinase families > receptor-like protein kinase (RLCK-IXb)
Secale cereale, MapMan bin assignment (PLAZA 5.0)

Identifier: 18.4.1.39.2
Parent bin: Protein modification > phosphorylation > TKL protein kinase superfamily > RLCK-IX receptor-like protein kinase families

Genes assigned to this bin (25):
- GWHGASIY001307
- GWHGASIY002728
- GWHGASIY006047
- GWHGASIY012263
- GWHGASIY015018
- GWHGASIY017873
- GWHGASIY021308
- GWHGASIY021607
- GWHGASIY021925
- GWHGASIY023719
- GWHGASIY026114
- GWHGASIY026116
- GWHGASIY026512
- GWHGASIY027146
- GWHGASIY027147
- GWHGASIY027152
- GWHGASIY027153
- GWHGASIY030545
- GWHGASIY031191
- GWHGASIY031766
- GWHGASIY031781
- GWHGASIY032471
- GWHGASIY033710
- GWHGASIY040029
- GWHGASIY042345
